Thiamine diphosphate biosynthesis in Polaribacter haliotis

Class: Cofactor biosynthesis. Proteins placed by automatic annotation (unreviewed entries).

Sub-pathway: thiamine diphosphate from thiamine phosphate
Step 1 of 1: thiamine-phosphate kinase (EC 2.7.4.16). Genes: thiL (H9I45_10885, A0A7L8ACX0)
  thiamine phosphate + ATP = thiamine diphosphate + ADP [RHEA:15913]
